Alternate Carbon Metabolism in Tropicimonas isoalkanivorans DSM 19548
Subsystem of EMBL GEMs Tropicimonas isoalkanivorans DSM 19548, a genome-scale metabolic model of Tropicimonas isoalkanivorans DSM 19548. It holds 126 reactions and 121 genes.
The model file names no subsystems; reactions are grouped by the subsystem or pathway that their identifiers have in BiGG, VMH, KEGG or MetaCyc, so a group may be only a fragment of its pathway.

reaction | equation | compartment | EC | gene rule | PMID
2hh24dd hydratase | H2O + 2-Hydroxyhepta-2-4-dienedioate -> 2,4-Dihydroxyhept-2-enedioate | cytosol | - | WP_093361359.1 | -
2,4-dihydroxyhept-2-ene-1,7-dioic acid aldolase | 2,4-Dihydroxyhept-2-enedioate -> Pyruvate + Succinic semialdehyde | cytosol | 4.1.2.52 | WP_093360975.1 | -
2-dehydro-3-deoxy-6-phosphogalactonate aldolase | 2-Dehydro-3-deoxy-D-galactonate 6-phosphate <-> Glyceraldehyde 3-phosphate + Pyruvate | cytosol | 4.1.2.55 | WP_093361948.1 | -
Tagatose-bisphosphate aldolase | D-Tagatose 1,6-biphosphate <-> Dihydroxyacetone phosphate + Glyceraldehyde 3-phosphate | cytosol | 4.1.2.40 | WP_093360175.1 and WP_093361529.1 | -
L-fuculose 1-phosphate aldolase | L-Fuculose 1-phosphate <-> Dihydroxyacetone phosphate + L-Lactaldehyde | cytosol | 4.1.2.17 | WP_093362688.1 | -
Glycerol-3-phosphate dehydrogenase (NADP) | Glycerol 3-phosphate + NADP+ <-> Dihydroxyacetone phosphate + H+ + NADPH | cytosol | 1.1.1.94 | WP_093361759.1 | -
Lactaldehyde dehydrogenase | H2O + L-Lactaldehyde + NAD+ -> 2 H+ + L-Lactate + NADH | cytosol | 1.2.1.22 | WP_093359283.1 or WP_093360063.1 or WP_093362123.1 or WP_093362556.1 | -
Lacaldehyde reductase (S-propane-1,2-diol forming) | H+ + L-Lactaldehyde + NADH <-> (S)-Propane-1,2-diol + NAD+ | cytosol | 1.1.1.77 | WP_093359312.1 or WP_093360211.1 | -
Methylisocitrate lyase | Methylisocitrate <-> Pyruvate + Succinate | cytosol | 4.1.3.30 | WP_093361681.1 | -
3-oxoacid CoA-transferase (Succinyl-CoA: 3-methylbutanoate) | Succinyl-CoA + 3-Methylbutanoic acid <-> Succinate + Isovaleryl-CoA | cytosol | - | - | -
4-methyl-2-oxopentaoate dehydrogenase (ferredoxin) | 4-Methyl-2-oxopentanoate + CoA + Ferredoxin (oxidized form 4:2) <-> CO2 + H+ + Isovaleryl-CoA + Ferredoxin (reduced form 4:2) | cytosol | - | - | -
Pyruvate synthase | 2-Oxobutanoate + CoA + Ferredoxin (oxidized form 4:2) <-> CO2 + H+ + Propanoyl-CoA + Ferredoxin (reduced form 4:2) | cytosol | - | - | -
3-methyl-2-oxopentanoate dehydrogenase (ferredoxin) | (S)-3-Methyl-2-oxopentanoate + CoA + Ferredoxin (oxidized form 4:2) <-> CO2 + H+ + 2-Methylbutanoyl-CoA + Ferredoxin (reduced form 4:2) | cytosol | - | - | -
Propanoyl-CoA: succinate CoA-transferase | Propanoyl-CoA + Succinate -> Propionate (n-C3:0) + Succinyl-CoA | cytosol | 2.8.3.1 | WP_093361579.1 | -
Acetate-CoA ligase (ADP-forming) | ATP + CoA + Propionate (n-C3:0) -> ADP + Phosphate + Propanoyl-CoA | cytosol | 6.2.1.13 | WP_093362024.1 | -
Phosphate acetyltransferase | Phosphate + Propanoyl-CoA -> CoA + Propanoyl phosphate | cytosol | 2.3.1.8 | - | -
Propionate kinase | ADP + Propanoyl phosphate <-> ATP + Propionate (n-C3:0) | cytosol | 2.7.2.15 | WP_093361758.1 | -
Methylmalonyl-CoA mutase | Succinyl-CoA -> (S)-Methylmalonyl-CoA | cytosol | - | WP_093360660.1 | -
Methylmalonyl-CoA epimerase | (R)-Methylmalonyl-CoA <-> (S)-Methylmalonyl-CoA | cytosol | 5.1.99.1 | WP_093359414.1 or WP_093360248.1 | -
Methylmalonyl-CoA mutase | Succinyl-CoA -> (R)-Methylmalonyl-CoA | cytosol | 5.4.99.2 | WP_093360660.1 | -
5-dehydro-D-gluconate reductase | 5-Dehydro-D-gluconate + H+ + NADPH <-> D-Gluconate + NADP+ | cytosol | 1.1.1.69 | WP_093362655.1 | -
Arabinose-5-phosphate isomerase | D-Ribulose 5-phosphate <-> D-Arabinose 5-phosphate | cytosol | 5.3.1.13 | WP_093360059.1 | -
Alpha-amylase (periplasm) | 1,4-alpha-D-glucan -> Maltohexaose | periplasm | - | - | -
N-acetylmuramate 6-phosphate hydrolase | N-acetylmuramate 6-phosphate + H2O -> N-Acetyl-D-glucosamine 6-phosphate + D-Lactate | cytosol | 4.2.1.126 | WP_093358489.1 | -
N-acetylglucosamine-6-phosphate deacetylase | N-Acetyl-D-glucosamine 6-phosphate + H2O -> Acetate + D-Glucosamine 6-phosphate | cytosol | 3.5.1.25 | WP_093358498.1 | -
Glucosamine-6-phosphate deaminase | D-Glucosamine 6-phosphate + H2O -> D-Fructose 6-phosphate + Ammonium | cytosol | 3.5.99.6 | WP_093363113.1 | -
Mannose-6-phosphate isomerase | D-Mannose 6-phosphate <-> D-Fructose 6-phosphate | cytosol | 5.3.1.8 | WP_093360321.1 | -
N-acetylmannosamine 6-phosphate epimerase | N-Acetyl-D-mannosamine 6-phosphate <-> N-Acetyl-D-glucosamine 6-phosphate | cytosol | 5.1.3.9 | WP_093363129.1 | -
N-Acetylneuraminate lyase | N-Acetylneuraminate -> N-Acetyl-D-mannosamine + Pyruvate | cytosol | 4.1.3.3 | WP_093363093.1 | -
N-acetyl-D-mannosamine kinase | N-Acetyl-D-mannosamine + ATP -> N-Acetyl-D-mannosamine 6-phosphate + ADP + H+ | cytosol | 2.7.1.60 | WP_093363128.1 | -
Alcohol dehydrogenase (methanol) | Methanol + NAD+ <-> Formaldehyde + H+ + NADH | cytosol | 1.1.1.244 | WP_093360245.1 | -
Alcohol dehydrogenase (glycerol) | D-Glyceraldehyde + H+ + NADH <-> Glycerol + NAD+ | cytosol | 1.1.1.72 | WP_093358554.1 or WP_093362123.1 | -
Glycerol kinase | ATP + Glycerol -> ADP + Glycerol 3-phosphate + H+ | cytosol | 2.7.1.30 | WP_093361115.1 or WP_093362693.1 or WP_093363088.1 | -
Alcohol dehydrogenase (butanol) | NAD+ + Butanol <-> Butanal + H+ + NADH | cytosol | 1.1.1, 1.1.1.- | WP_093358554.1 or WP_093360063.1 or WP_093360245.1 | -
Aldehyde dehydrogenase (butanal, NAD) | Butanal + H2O + NAD+ -> Butyrate (n-C4:0) + 2 H+ + NADH | cytosol | - | WP_093362556.1 | -
Acetyl-CoA:butyrate-CoA transferase | Acetyl-CoA + Butyrate (n-C4:0) -> Acetate + Butanoyl-CoA | cytosol | 2.8.3.8 | WP_093362672.1 and WP_093362673.1 | -
Aldehyde dehydrogenase (phenylacetaldehyde, NAD) | H2O + NAD+ + Phenylacetaldehyde <-> 2 H+ + NADH + Phenylacetic acid | cytosol | 1.2.1.5 | WP_093358552.1 | -
Aldehyde dehydrogenase (propanal, NADP) | H2O + NADP+ + Propanal -> 2 H+ + NADPH + Propionate (n-C3:0) | cytosol | - | WP_093359283.1 | -
Allantoate amidohydrolase | Allantoate + 2 H+ + 2 H2O -> CO2 + 2 Ammonium + (-)-Ureidoglycolate | cytosol | 3.5.3.9 | WP_093360204.1 or WP_093361167.1 | -
Altronate hydrolase | D-Altronate -> 2-Dehydro-3-deoxy-D-gluconate + H2O | cytosol | 4.2.1.7 | WP_093360641.1 | -
2-dehydro-3-deoxygluconokinase | 2-Dehydro-3-deoxy-D-gluconate + ATP -> 2-Dehydro-3-deoxy-D-gluconate 6-phosphate + ADP + H+ | cytosol | 2.7.1.45 | WP_093361504.1 | -
L-fucose isomerase | D Arabinose <-> D-Ribulose | cytosol | 5.3.1.3 | WP_093361537.1 | -
L-arabinose isomerase | L-Arabinose <-> L-Ribulose | cytosol | 5.3.1.4 | WP_093358603.1 | -
L-ribulokinase (L-ribulose) | ATP + L-Ribulose -> ADP + H+ + L-Ribulose 5-phosphate | cytosol | 2.7.1.16 | WP_093358593.1 | -
L-ribulose-phosphate 4-epimerase | L-Ribulose 5-phosphate <-> D-Xylulose 5-phosphate | cytosol | 5.1.3.4 | WP_093358602.1 | -
3,5-cyclic-nucleotide phosphodiesterase | H2O + Cyclic diguanosine monophosphate -> H+ + 5-Phosphoguanylyl(3->5)guanosine | cytosol | - | WP_093358919.1 or WP_093361737.1 or WP_093361917.1 or WP_093362890.1 | -
Deoxyribokinase | ATP + Deoxyribose -> 2-Deoxy-D-ribose 5-phosphate + ADP + H+ | cytosol | 2.7.1.15 | WP_093358976.1 or WP_093361358.1 or WP_093362652.1 | -
Deoxyribose-phosphate aldolase | 2-Deoxy-D-ribose 5-phosphate -> Acetaldehyde + Glyceraldehyde 3-phosphate | cytosol | 4.1.2.4 | WP_093362567.1 or WP_093362646.1 | -
Aldehyde dehydrogenase (acetaldehyde, NAD) | Acetaldehyde + H2O + NAD+ -> Acetate + 2 H+ + NADH | cytosol | 1.2.1.5 | WP_093359283.1 or WP_093359669.1 or WP_093362556.1 | -
Aldehyde dehydrogenase (acetaldehyde, NADP) | Acetaldehyde + H2O + NADP+ -> Acetate + 2 H+ + NADPH | cytosol | 1.2.1.5 | WP_093359283.1 | -
Phosphopentomutase 2 (deoxyribose) | 2-Deoxy-D-ribose 1-phosphate <-> 2-Deoxy-D-ribose 5-phosphate | cytosol | 5.4.2.7 | WP_093362843.1 | -
L-fucose isomerase | L-Fucose <-> L-fuculose | cytosol | 5.3.1.3 | WP_093362537.1 | -
L-fuculokinase | ATP + L-fuculose -> ADP + L-Fuculose 1-phosphate + H+ | cytosol | 2.7.1.51 | - | -
Beta-fructofuranosidase | H2O + Sucrose 6-phosphate -> D-Fructose + D-Glucose 6-phosphate | cytosol | 3.2.1.26 | WP_093360631.1 | -
Hexokinase (D-fructose:ATP) | ATP + D-Fructose -> ADP + D-Fructose 6-phosphate + H+ | cytosol | 2.7.1.4 | WP_093359361.1 or WP_093360796.1 or WP_093361530.1 | -
Xylose isomerase | D-Glucose <-> D-Fructose | cytosol | 5.3.1.5 | WP_093359921.1 or WP_093362669.1 | -
Phosphoglucomutase | D-Glucose 1-phosphate <-> D-Glucose 6-phosphate | cytosol | 5.4.2.5 | WP_093358841.1 or WP_093360737.1 or WP_093361616.1 or WP_093362379.1 | -
Alpha,alpha-trehalose-phosphate synthase (UDP-forming) | D-Glucose 6-phosphate + UDPglucose -> H+ + Alpha,alpha'-Trehalose 6-phosphate + UDP | cytosol | 2.4.1.15 | - | -
Trehalose-6-phosphate hydrolase | H2O + Alpha,alpha'-Trehalose 6-phosphate -> D-Glucose 6-phosphate + D-Glucose | cytosol | 3.2.1.93 | WP_093360973.1 | -
Formyl-CoA Transferase | Formyl-CoA + Oxalate <-> Formate + Oxalyl-CoA | cytosol | 2.8.3.16 | WP_093360256.1 | -
Fructose-1-phosphate kinase | ATP + D-Fructose 1-phosphate -> ADP + D-Fructose 1,6-bisphosphate + H+ | cytosol | 2.7.1.56 | WP_093361734.1 | -
Galactarate dehydratase | D-Galactarate -> 5-Dehydro-4-deoxy-D-glucarate + H2O | cytosol | 4.2.1.42 | WP_093360641.1 | -
5-dehydro-4-deoxyglucarate aldolase | 5-Dehydro-4-deoxy-D-glucarate -> 2-Hydroxy-3-oxopropanoate + Pyruvate | cytosol | 4.1.2.20 | - | -
Hydroxypyruvate isomerase | Hydroxypyruvate <-> 2-Hydroxy-3-oxopropanoate | cytosol | 5.3.1.22 | WP_093362687.1 | -
Tartronate semialdehyde reductase | 2-Hydroxy-3-oxopropanoate + H+ + NADH <-> (R)-Glycerate + NAD+ | cytosol | 1.1.1.60 | WP_093358741.1 or WP_093359029.1 or WP_093360828.1 | -
Galactonate dehydratase | D-Galactonate -> 2-Dehydro-3-deoxy-D-galactonate + H2O | cytosol | 4.2.1.6 | WP_093361948.1 or WP_093362654.1 | -
2-dehydro-3-deoxygalactonokinase | 2-Dehydro-3-deoxy-D-galactonate + ATP -> 2-Dehydro-3-deoxy-D-galactonate 6-phosphate + ADP + H+ | cytosol | 2.7.1.58 | WP_093361949.1 | -
A-galactosidase (melibiose) | H2O + Melibiose -> D-Galactose + D-Glucose | cytosol | 3.2.1.22 | WP_093360159.1 | -
Galactokinase | ATP + D-Galactose <-> ADP + Alpha-D-Galactose 1-phosphate + H+ | cytosol | 2.7.1.6 | WP_093360163.1 | -
UDPglucose--hexose-1-phosphate uridylyltransferase | Alpha-D-Galactose 1-phosphate + UDPglucose <-> D-Glucose 1-phosphate + UDPgalactose | cytosol | 2.7.7.12 | WP_093360162.1 | -
UDPglucose 4-epimerase | UDPglucose <-> UDPgalactose | cytosol | 5.1.3.2 | WP_093360161.1 or WP_093361116.1 or WP_093361373.1 or WP_093361491.1 or WP_093361694.1 or WP_093362005.1 | -
Glucuronate isomerase (D-glucuronate) | D-Glucuronate <-> D-Fructuronate | cytosol | 5.3.1.12 | WP_093359631.1 | -
Mannonate oxidoreductase | D-Mannonate + NAD+ <-> D-Fructuronate + H+ + NADH | cytosol | 1.1.1.57 | WP_093359624.1 | -
Glucuronate isomerase (D-galacturonate) | D-Galacturonate <-> D-Tagaturonate | cytosol | 5.3.1.12 | WP_093359631.1 | -
Tagaturonate reductase | D-Altronate + NAD+ <-> H+ + NADH + D-Tagaturonate | cytosol | 1.1.1.58 | - | -
Hydroxypyruvate reductase (NADH) | H+ + Hydroxypyruvate + NADH -> (R)-Glycerate + NAD+ | cytosol | 1.1.1.81 | WP_093359665.1 or WP_093360205.1 or WP_093360482.1 or WP_093362172.1 | -
Hydroxypyruvate reductase (NADPH) | H+ + Hydroxypyruvate + NADPH -> (R)-Glycerate + NADP+ | cytosol | 1.1.1.81 | WP_093359665.1 | -
L-idonate 5-dehydrogenase | 5-Dehydro-D-gluconate + H+ + NADH <-> L-Idonate + NAD+ | cytosol | 1.1.1.366 | WP_093360541.1 | -
L-indonate 5-dehydrogenase (NADP) | 5-Dehydro-D-gluconate + H+ + NADPH -> L-Idonate + NADP+ | cytosol | 1.1.1.264 | WP_093360541.1 | -
Ketoinositol reductase | Myo-Inositol + NADP+ <-> H+ + NADPH + 2-Inosose | cytosol | - | WP_093358481.1 | -
B-galactosidase | H2O + Lactose -> D-Galactose + D-Glucose | cytosol | 3.2.1.23 | WP_093359316.1 or WP_093360160.1 | -
B-galactosidase | H2O + Lactose -> D-Galactose + D-Glucose | periplasm | 3.2.1.23 | WP_093359316.1 | -
2-methylcitrate dehydratase | 2-Methylcitrate -> Cis-2-Methylaconitate + H2O | cytosol | 4.2.1.79 | - | -
2-methylisocitrate dehydratase | Cis-2-Methylaconitate + H2O <-> Methylisocitrate | cytosol | 4.2.1.99 | WP_093358295.1 | -
Maltodextrin glucosidase (maltoheptaose) | H2O + Maltoheptaose -> D-Glucose + Maltohexaose | cytosol | 3.2.1.20 | WP_093360973.1 | -
Maltodextrin glucosidase (maltohexaose) | H2O + Maltohexaose -> D-Glucose + Maltopentaose | cytosol | 3.2.1.20 | WP_093360973.1 | -
Maltodextrin glucosidase (maltopentaose) | H2O + Maltopentaose -> D-Glucose + Maltotetraose | cytosol | 3.2.1.74 | WP_093360973.1 | -
Maltodextrin glucosidase (maltotetraose) | H2O + Maltotetraose -> D-Glucose + Maltotriose | cytosol | - | WP_093360973.1 | -
Maltodextrin glucosidase (maltotriose) | H2O + Maltotriose -> D-Glucose + Maltose | cytosol | 3.2.1.20 | WP_093360973.1 | -
Maltose trehalose isomerase | Trehalose <-> Maltose | cytosol | 5.4.99.16 | WP_093361640.1 | -
Maltooligosyltrehalose synthase (maltotetraose) | Maltotetraose -> Maltosyltrehalose | cytosol | - | - | -
Maltooligosyltrehalose trehalohydrolase (maltosyltrehalose) | H2O + Maltosyltrehalose -> Maltose + Trehalose | cytosol | - | WP_093360942.1 | -
Maltooligosyltrehalose synthase (maltopentaose) | Maltopentaose -> Maltotriosyltrehalose | cytosol | - | - | -
Maltooligosyltrehalose trehalohydrolase (maltotriosyltrehalose) | H2O + Maltotriosyltrehalose -> Maltotriose + Trehalose | cytosol | - | WP_093360942.1 | -
Maltooligosyltrehalose synthase (maltohexaose) | Maltohexaose -> Maltotetraosyltrehalose | cytosol | - | - | -
Maltooligosyltrehalose trehalohydrolase (maltotetraosyltrehalose) | H2O + Maltotetraosyltrehalose -> Maltotetraose + Trehalose | cytosol | - | WP_093360942.1 | -
D-mannonate hydrolyase | D-Mannonate -> 2-Dehydro-3-deoxy-D-gluconate + H2O | cytosol | 4.2.1.8 | WP_093360537.1 | -
Maltooligosyltrehalose synthase (maltoheptaose) | Maltoheptaose -> Maltopentaosyltrehalose | cytosol | - | - | -
Maltooligosyltrehalose trehalohydrolase (maltopentaosyltrehalose) | H2O + Maltopentaosyltrehalose -> Maltopentaose + Trehalose | cytosol | - | WP_093360942.1 | -
2-Oxobutanoate formate lyase | 2-Oxobutanoate + CoA -> Formate + Propanoyl-CoA | cytosol | 2.3.1.54 | WP_093362389.1 or (WP_093362388.1 and WP_093362389.1) | -
Ring 1,2-phenylacetyl-CoA epoxidase (NADPH) | H+ + NADPH + O2 + Phenylacetyl-CoA -> H2O + NADP+ + Ring 1,2-epoxyphenylacetyl-CoA | cytosol | - | - | -
Ring 1,2-epoxyphenylacetyl-CoA isomerase (oxepin-CoA forming) | Ring 1,2-epoxyphenylacetyl-CoA <-> 2-oxepin-2(3H)-ylideneacetyl-CoA | cytosol | - | WP_093359120.1 | -
Oxepin-CoA hydrolase/ 3-oxo-5,6-dehydrosuberyl-CoA semialdehyde dehydrogenase (NADP+) | 2-oxepin-2(3H)-ylideneacetyl-CoA + 2 H2O + NADP+ -> 3-oxo-5,6-dehydrosuberyl-CoA + 2 H+ + NADPH | cytosol | - | WP_093362503.1 | -
3-oxo-5,6-dehydrosuberyl-CoA thiolase | 3-oxo-5,6-dehydrosuberyl-CoA + CoA -> 2,3-dehydroadipyl-CoA + Acetyl-CoA | cytosol | 2.3.1.223 | WP_093359120.1 and WP_093362955.1 | -
2,3-dehydroadipyl-CoA hydratase | 2,3-dehydroadipyl-CoA + H2O <-> (3S)-3-Hydroxyadipyl-CoA | cytosol | 4.2.1.17 | WP_093359864.1 or WP_093360226.1 | -
3-hydroxyadipyl-CoA dehydrogenase (NAD+) | (3S)-3-Hydroxyadipyl-CoA + NAD+ <-> H+ + NADH + 3-Oxoadipyl-CoA | cytosol | 1.1.1.35 | - | -
Acetyl-CoA:acetoacetyl-CoA transferase | Acetoacetate + Acetyl-CoA -> Acetoacetyl-CoA + Acetate | cytosol | 2.8.3.8 | WP_093362672.1 and WP_093362673.1 | -
Acetyl-CoA:hexanoate-CoA transferase | Acetyl-CoA + Hexanoate (n-C6:0) -> Acetate + Hexanoyl-CoA (n-C6:0CoA) | cytosol | 2.8.3.8 | WP_093362672.1 and WP_093362673.1 | -
Phosphofructokinase | ATP + D-Tagatose 6-phosphate -> ADP + H+ + D-Tagatose 1,6-biphosphate | cytosol | 2.7.1.56 | WP_093359650.1 | -
Phosphoglycolate phosphatase | 2-Phosphoglycolate + H2O -> Glycolate + Phosphate | cytosol | 3.1.3.18 | WP_093358755.1 or WP_093360738.1 or WP_093362443.1 | -
Glycolate oxidase | Glycolate + Ubiquinone-8 -> Glyoxylate + Ubiquinol-8 | cytosol | - | (WP_093362490.1 and WP_093362560.1) or (WP_093362489.1 and WP_093362490.1 and WP_093362560.1) | -
Glycolate oxidase | Glycolate + Menaquinone 8 -> Glyoxylate + Menaquinol 8 | cytosol | - | (WP_093362490.1 and WP_093362560.1) or (WP_093362489.1 and WP_093362490.1 and WP_093362560.1) | -
Glycolate oxidase | 2-Demethylmenaquinone 8 + Glycolate -> 2-Demethylmenaquinol 8 + Glyoxylate | cytosol | - | (WP_093362490.1 and WP_093362560.1) or (WP_093362489.1 and WP_093362490.1 and WP_093362560.1) | -
Phosphomannomutase | D-Mannose 1-phosphate <-> D-Mannose 6-phosphate | cytosol | 5.4.2.8 | WP_093362379.1 | -
Phosphopentomutase | Alpha-D-Ribose 1-phosphate <-> Alpha-D-Ribose 5-phosphate | cytosol | 5.4.2, 5.4.2.2, 5.4.2.7 | WP_093362230.1 or WP_093362379.1 or WP_093362843.1 | -
Sucrose hydrolyzing enzyme | H2O + Sucrose -> D-Fructose + D-Glucose | cytosol | 3.2.1.48 | WP_093360631.1 or WP_093360973.1 | -
Uridine hydrolase | H2O + Uridine -> D-Ribose + Uracil | cytosol | 3.2.2.3 | - | -
Ribokinase | ATP + D-Ribose -> ADP + H+ + Alpha-D-Ribose 5-phosphate | cytosol | 2.7.1.15 | WP_093358976.1 or WP_093361358.1 or WP_093361535.1 | -
Xylose isomerase | D-Xylose <-> D-Xylulose | cytosol | 5.3.1.5 | WP_093359921.1 or WP_093362669.1 | -
Xylulokinase | ATP + D-Xylulose -> ADP + H+ + D-Xylulose 5-phosphate | cytosol | 2.7.1.17 | WP_093358593.1 or WP_093359920.1 or WP_093360367.1 | -
L-xylulokinase | ATP + L-Xylulose -> ADP + H+ + L-Xylulose 5-phosphate | cytosol | 2.7.1.53 | WP_093358593.1 or WP_093360557.1 | -
L-xylulose 5-phosphate 3-epimerase | L-Xylulose 5-phosphate -> L-Ribulose 5-phosphate | cytosol | 5.1.3.22 | WP_093358602.1 | -
Gamma-glutamyl-gamma aminobutyric acid dehydrogenase | Gamma-glutamyl-gamma-butyraldehyde + H2O + NADP+ <-> Gamma-glutamyl-gamma aminobutyric acid + 2 H+ + NADPH | cytosol | 1.2.1.- | WP_093359669.1 | -
Gamma-glutamyl-gamma-aminobutyric acid hydrolase | Gamma-glutamyl-gamma aminobutyric acid + H2O -> 4-Aminobutanoate + L-Glutamate | cytosol | 3.5.1.94 | WP_093359827.1 | -
Gamma glutamyl putrescine synthase | ATP + L-Glutamate + Putrescine -> ADP + Gamma-glutamyl-putrescine + H+ + Phosphate | cytosol | 6.3.1.11 | WP_093360727.1 | -
Gamma glutamyl putrescine oxidase | Gamma-glutamyl-putrescine + H2O + O2 -> Gamma-glutamyl-gamma-butyraldehyde + Hydrogen peroxide + Ammonium | cytosol | - | WP_093360651.1 | -

Genes: WP_093361359.1, WP_093362655.1, WP_093360059.1, WP_093362672.1, WP_093362673.1, WP_093362024.1, WP_093358489.1, WP_093363093.1, WP_093358498.1, WP_093360245.1, WP_093358554.1, WP_093362123.1, WP_093360063.1, WP_093358552.1, WP_093359283.1, WP_093359669.1, WP_093362556.1, WP_093360204.1, WP_093361167.1, WP_093360641.1, WP_093363129.1, WP_093363128.1, WP_093361537.1, WP_093358603.1, WP_093358919.1, WP_093361737.1, WP_093361917.1, WP_093362890.1, WP_093361949.1, WP_093361504.1, WP_093361948.1, WP_093359864.1, WP_093360226.1, WP_093360975.1, WP_093358976.1, WP_093361358.1, WP_093362652.1, WP_093362567.1, WP_093362646.1, WP_093362537.1, WP_093362688.1, WP_093360631.1, WP_093360256.1, WP_093361734.1, WP_093361759.1, WP_093363113.1, WP_093362654.1, WP_093360163.1, WP_093360159.1, WP_093359827.1, WP_093360651.1, WP_093360727.1, WP_093362490.1, WP_093362560.1, WP_093362489.1, WP_093361115.1, WP_093362693.1, WP_093363088.1, WP_093359631.1, WP_093359361.1, WP_093360796.1, WP_093361530.1, WP_093362687.1, WP_093359665.1, WP_093360205.1, WP_093360482.1, WP_093362172.1, WP_093360541.1, WP_093358481.1, WP_093359316.1, WP_093360160.1, WP_093359312.1, WP_093360211.1, WP_093360321.1, WP_093359624.1, WP_093361681.1, WP_093358295.1, WP_093360973.1, WP_093359414.1, WP_093360248.1, WP_093360660.1, WP_093360537.1, WP_093360942.1, WP_093361640.1, WP_093362389.1, WP_093362388.1, WP_093362503.1, WP_093359120.1, WP_093362955.1, WP_093359650.1, WP_093358755.1, WP_093360738.1, WP_093362443.1, WP_093358841.1, WP_093360737.1, WP_093361616.1, WP_093362379.1, WP_093361758.1, WP_093361579.1, WP_093362230.1, WP_093362843.1, WP_093361535.1, WP_093358593.1, WP_093358602.1, WP_093360175.1, WP_093361529.1, WP_093358741.1, WP_093359029.1, WP_093360828.1, WP_093360161.1, WP_093361116.1, WP_093361373.1, WP_093361491.1, WP_093361694.1, WP_093362005.1, WP_093360162.1, WP_093359921.1, WP_093362669.1, WP_093359920.1, WP_093360367.1, WP_093360557.1